Organism: Pseudomonas fluvialis. Proteins placed by automatic annotation (unreviewed entries).

Sub-pathway: (S)-malate from isocitrate
Step 2 of 2: malate synthase (EC 2.3.3.9). Genes: glcB (HNP49_000445, A0A7X0ESX4)
  glyoxylate + acetyl-CoA + H2O = (S)-malate + CoA + H(+) [RHEA:18181]

Pathway: glyoxylate cycle (carbohydrate metabolism) in Pseudomonas fluvialis.
